Organism: Danio rerio

Receptors in cell-cell communication lists:
- ccr11.1: listed by ConnectomeDB2025; inferred from the human pair; PMID 11336643
- lrp2a: listed by ConnectomeDB2025; inferred from the human pair; PMID 16099815

Ligand: apom